A KEGG organism pathway
Organism: Luteimonas chenhongjianii (Prokaryotes > Bacteria > other Gammaproteobacteria > Luteimonas)
The steps and any description are KEGG's general ones. This genome's genes are matched to them by orthology.
Only part of this genome's gene assignments is listed here.

Reaction sequence 1 (genes listed for only part of it)
1. Palmitoyl-CoA => trans-Hexadec-2-enoyl-CoA. Palmitoyl-CoA + FAD <=> trans-Hexadec-2-enoyl-CoA + FADH2 (R01279, EC 1.3.99.-). Catalysed by acyl-CoA dehydrogenase: fadE (CNR27_13675).
2. trans-Hexadec-2-enoyl-CoA <=> (S)-3-Hydroxyhexadecanoyl-CoA. Reaction R04738.
3. (S)-3-Hydroxyhexadecanoyl-CoA <=> 3-Oxopalmitoyl-CoA. Reaction R04737.
4. 3-Oxopalmitoyl-CoA <=> Tetradecanoyl-CoA + Acetyl-CoA. Tetradecanoyl-CoA + Acetyl-CoA <=> CoA + 3-Oxopalmitoyl-CoA (R03991, EC 2.3.1.16). Catalysed by acetyl-CoA acyltransferase: CNR27_09430.
5. Tetradecanoyl-CoA => trans-Tetradec-2-enoyl-CoA. Tetradecanoyl-CoA + FAD <=> trans-Tetradec-2-enoyl-CoA + FADH2 (R03990, EC 1.3.99.-). Catalysed by acyl-CoA dehydrogenase: fadE.
6. trans-Tetradec-2-enoyl-CoA <=> (S)-3-Hydroxytetradecanoyl-CoA. Reaction R04740.
7. (S)-3-Hydroxytetradecanoyl-CoA <=> 3-Oxotetradecanoyl-CoA. Reaction R04739.
8. 3-Oxotetradecanoyl-CoA <=> Lauroyl-CoA + Acetyl-CoA. Lauroyl-CoA + Acetyl-CoA <=> CoA + 3-Oxotetradecanoyl-CoA (R03858, EC 2.3.1.16). Catalysed by acetyl-CoA acyltransferase: CNR27_09430.
9. Lauroyl-CoA => 2-trans-Dodecenoyl-CoA. Lauroyl-CoA + FAD <=> 2-trans-Dodecenoyl-CoA + FADH2 (R03857, EC 1.3.99.-). Catalysed by acyl-CoA dehydrogenase: fadE.
10. 2-trans-Dodecenoyl-CoA <=> (S)-3-Hydroxydodecanoyl-CoA. Reaction R04170.
11. (S)-3-Hydroxydodecanoyl-CoA <=> 3-Oxododecanoyl-CoA. Reaction R04741.
12. 3-Oxododecanoyl-CoA <=> Decanoyl-CoA + Acetyl-CoA. Decanoyl-CoA + Acetyl-CoA <=> CoA + 3-Oxododecanoyl-CoA (R04742, EC 2.3.1.16). Catalysed by acetyl-CoA acyltransferase: CNR27_09430.
13. Decanoyl-CoA => trans-Dec-2-enoyl-CoA. Decanoyl-CoA + FAD <=> trans-Dec-2-enoyl-CoA + FADH2 (R04754, EC 1.3.99.-). Catalysed by acyl-CoA dehydrogenase: fadE.
14. trans-Dec-2-enoyl-CoA <=> (S)-Hydroxydecanoyl-CoA. Reaction R04744.
15. (S)-Hydroxydecanoyl-CoA <=> 3-Oxodecanoyl-CoA. Reaction R04743.
16. 3-Oxodecanoyl-CoA <=> Octanoyl-CoA + Acetyl-CoA. Octanoyl-CoA + Acetyl-CoA <=> CoA + 3-Oxodecanoyl-CoA (R03778, EC 2.3.1.16). Catalysed by acetyl-CoA acyltransferase: CNR27_09430.
17. Octanoyl-CoA => trans-Oct-2-enoyl-CoA. Octanoyl-CoA + FAD <=> trans-Oct-2-enoyl-CoA + FADH2 (R03777, EC 1.3.99.-). Catalysed by acyl-CoA dehydrogenase: fadE.
18. trans-Oct-2-enoyl-CoA <=> (S)-3-Hydroxyoctanoyl-CoA. Reaction R04746.
19. (S)-3-Hydroxyoctanoyl-CoA <=> 3-Oxooctanoyl-CoA. Reaction R04745.
20. 3-Oxooctanoyl-CoA <=> Hexanoyl-CoA + Acetyl-CoA. Hexanoyl-CoA + Acetyl-CoA <=> CoA + 3-Oxooctanoyl-CoA (R04747, EC 2.3.1.16). Catalysed by acetyl-CoA acyltransferase: CNR27_09430.
21. Hexanoyl-CoA => trans-Hex-2-enoyl-CoA. Hexanoyl-CoA + FAD <=> trans-Hex-2-enoyl-CoA + FADH2 (R04751, EC 1.3.99.-). Catalysed by acyl-CoA dehydrogenase: fadE.
22. trans-Hex-2-enoyl-CoA <=> (S)-Hydroxyhexanoyl-CoA. Reaction R04749.
23. (S)-Hydroxyhexanoyl-CoA <=> 3-Oxohexanoyl-CoA. Reaction R04748.
24. 3-Oxohexanoyl-CoA <=> Butanoyl-CoA + Acetyl-CoA. Acetyl-CoA + Butanoyl-CoA <=> CoA + 3-Oxohexanoyl-CoA (R01177, EC 2.3.1.16). Catalysed by acetyl-CoA acyltransferase: CNR27_09430.
25. Butanoyl-CoA => Crotonoyl-CoA. Butanoyl-CoA + FAD <=> FADH2 + Crotonoyl-CoA (R01175, EC 1.3.99.-). Catalysed by acyl-CoA dehydrogenase: fadE.
26. Crotonoyl-CoA <=> (S)-3-Hydroxybutanoyl-CoA. Reaction R03026.
27. (S)-3-Hydroxybutanoyl-CoA <=> Acetoacetyl-CoA. Reaction R01975.
28. Acetoacetyl-CoA <=> Acetyl-CoA. 2 Acetyl-CoA <=> CoA + Acetoacetyl-CoA (R00238, EC 2.3.1.16). Catalysed by acetyl-CoA acyltransferase: CNR27_09430.

Further reactions
- Glutaryl-CoA => Crotonoyl-CoA. Glutaryl-CoA + FAD <=> FADH2 + Crotonoyl-CoA + CO2 (R02487, EC 1.3.8.6). Catalysed by glutaryl-CoA dehydrogenase: CNR27_08470.

This pathway is Fatty acid degradation - Luteimonas chenhongjianii.
KEGG pathway lum00071
Class: Metabolism > Lipid metabolism

Modules complete in this genome
- beta-Oxidation (M00087)
